Organism: Burkholderia latens. Proteins placed by automatic annotation (unreviewed entries).

Member: phosphogluconate dehydratase (EC 4.2.1.12). Genes: edd (F7R21_28650, A0A6H9SU56)
  6-phospho-D-gluconate = 2-dehydro-3-deoxy-6-phospho-D-gluconate + H2O [RHEA:17277]

Pathway: Entner-Doudoroff pathway (carbohydrate metabolism) in Burkholderia latens.
